A KEGG organism pathway
Organism: Sphingopyxis terrae subsp. terrae (Prokaryotes > Bacteria > Alphaproteobacteria > Sphingopyxis)
Derived from the reference map by orthology, which does not show that the pathway is active here.

## Reaction sequence 1
(1) Propanoyl-CoA => (S)-Methylmalonyl-CoA. ATP + Propanoyl-CoA + HCO3- <=> ADP + Orthophosphate + (S)-Methylmalonyl-CoA (R01859, EC 6.4.1.3). Catalysed by propionyl-CoA carboxylase alpha subunit: AOA14_16535; propionyl-CoA carboxylase beta subunit: AOA14_16570.
(2) (S)-Methylmalonyl-CoA <=> (R)-Methylmalonyl-CoA. (R)-Methylmalonyl-CoA <=> (S)-Methylmalonyl-CoA (R02765, EC 5.1.99.1). Catalysed by methylmalonyl-CoA/ethylmalonyl-CoA epimerase: AOA14_16560.
(3) (R)-Methylmalonyl-CoA <=> Succinyl-CoA (R00833, EC 5.4.99.2). Catalysed by methylmalonyl-CoA mutase: AOA14_16555.

## Reaction sequence 2 (genes listed for only part of it)
(1) L-Leucine <=> 4-Methyl-2-oxopentanoate. L-Leucine + 2-Oxoglutarate <=> 4-Methyl-2-oxopentanoate + L-Glutamate (R01090, EC 2.6.1.42). Catalysed by branched-chain amino acid aminotransferase: AOA14_04660, AOA14_14780.
(2) 4-Methyl-2-oxopentanoate + Enzyme N6-(lipoyl)lysine => [Dihydrolipoyllysine-residue (2-methylpropanoyl)transferase] S-(3-methylbutanoyl)dihydrolipoyllysine. 4-Methyl-2-oxopentanoate + Thiamin diphosphate <=> 3-Methyl-1-hydroxybutyl-ThPP + CO2 (R07601, EC 1.2.4.4). Catalysed by 2-oxoisovalerate dehydrogenase E1 component subunit alpha: AOA14_15140; 2-oxoisovalerate dehydrogenase E1 component subunit beta: AOA14_15145; 2-oxoisovalerate dehydrogenase E1 component: AOA14_09425. Then: 3-Methyl-1-hydroxybutyl-ThPP + Enzyme N6-(lipoyl)lysine <=> [Dihydrolipoyllysine-residue (2-methylpropanoyl)transferase] S-(3-methylbutanoyl)dihydrolipoyllysine + Thiamin diphosphate (R07602, EC 1.2.4.4). Catalysed by 2-oxoisovalerate dehydrogenase E1 component subunit alpha: AOA14_15140; 2-oxoisovalerate dehydrogenase E1 component subunit beta: AOA14_15145; 2-oxoisovalerate dehydrogenase E1 component: AOA14_09425.
(3) [Dihydrolipoyllysine-residue (2-methylpropanoyl)transferase] S-(3-methylbutanoyl)dihydrolipoyllysine => 3-Methylbutanoyl-CoA + Enzyme N6-(dihydrolipoyl)lysine. 3-Methylbutanoyl-CoA + Enzyme N6-(dihydrolipoyl)lysine <=> CoA + [Dihydrolipoyllysine-residue (2-methylpropanoyl)transferase] S-(3-methylbutanoyl)dihydrolipoyllysine (R04097, EC 2.3.1.168). Catalysed by 2-oxoisovalerate dehydrogenase E2 component (dihydrolipoyl transacylase): AOA14_15150.
(4) Enzyme N6-(dihydrolipoyl)lysine => Enzyme N6-(lipoyl)lysine. Enzyme N6-(dihydrolipoyl)lysine + NAD+ <=> Enzyme N6-(lipoyl)lysine + NADH + H+ (R07618, EC 1.8.1.4). Catalysed by dihydrolipoyl dehydrogenase: AOA14_10250, AOA14_14765.
(5) From the product of step 3: 3-Methylbutanoyl-CoA => 3-Methylcrotonyl-CoA. 3-Methylbutanoyl-CoA + FAD <=> 3-Methylcrotonyl-CoA + FADH2 (R04095, EC 1.3.8.4, 1.3.8.7). Catalysed by acyl-CoA dehydrogenase: AOA14_03615, AOA14_04375, AOA14_04975, AOA14_09030, AOA14_09855, AOA14_10625, AOA14_13670, AOA14_13680, AOA14_14450, AOA14_14830; isovaleryl-CoA dehydrogenase: AOA14_14990.
(6) 3-Methylcrotonyl-CoA => 3-Methylglutaconyl-CoA. ATP + 3-Methylcrotonyl-CoA + HCO3- <=> ADP + Orthophosphate + 3-Methylglutaconyl-CoA (R04138, EC 6.4.1.4). Catalysed by 3-methylcrotonyl-CoA carboxylase alpha subunit: AOA14_14955; 3-methylcrotonyl-CoA carboxylase beta subunit: AOA14_14965.
(7) 3-Methylglutaconyl-CoA <=> (S)-3-Hydroxy-3-methylglutaryl-CoA. Reaction R02085. No gene is listed for this step.
(8) (S)-3-Hydroxy-3-methylglutaryl-CoA => Acetoacetate. (S)-3-Hydroxy-3-methylglutaryl-CoA <=> Acetyl-CoA + Acetoacetate (R01360, EC 4.1.3.4). Catalysed by hydroxymethylglutaryl-CoA lyase: AOA14_02290.

## Further reactions
* L-Leucine <=> 4-Methyl-2-oxopentanoate. L-Leucine + H2O + NAD+ <=> 4-Methyl-2-oxopentanoate + Ammonia + NADH + H+ (R01088, EC 1.4.1.9). Catalysed by leucine dehydrogenase: AOA14_17450, AOA14_17950.
* 3-Methyl-2-oxobutanoic acid + Thiamin diphosphate => 2-Methyl-1-hydroxypropyl-ThPP. 3-Methyl-2-oxobutanoic acid + Thiamin diphosphate <=> 2-Methyl-1-hydroxypropyl-ThPP + CO2 (R07599, EC 1.2.4.4). Catalysed by 2-oxoisovalerate dehydrogenase E1 component subunit alpha: AOA14_15140; 2-oxoisovalerate dehydrogenase E1 component subunit beta: AOA14_15145; 2-oxoisovalerate dehydrogenase E1 component: AOA14_09425.
* 2-Methyl-1-hydroxypropyl-ThPP + Enzyme N6-(lipoyl)lysine <=> [Dihydrolipoyllysine-residue (2-methylpropanoyl)transferase] S-(2-methylpropanoyl)dihydrolipoyllysine + Thiamin diphosphate (R07600, EC 1.2.4.4). Catalysed by 2-oxoisovalerate dehydrogenase E1 component subunit alpha: AOA14_15140; 2-oxoisovalerate dehydrogenase E1 component subunit beta: AOA14_15145; 2-oxoisovalerate dehydrogenase E1 component: AOA14_09425.
* (S)-3-Methyl-2-oxopentanoic acid + Thiamin diphosphate => 2-Methyl-1-hydroxybutyl-ThPP. (S)-3-Methyl-2-oxopentanoic acid + Thiamin diphosphate <=> 2-Methyl-1-hydroxybutyl-ThPP + CO2 (R07603, EC 1.2.4.4). Catalysed by 2-oxoisovalerate dehydrogenase E1 component subunit alpha: AOA14_15140; 2-oxoisovalerate dehydrogenase E1 component subunit beta: AOA14_15145; 2-oxoisovalerate dehydrogenase E1 component: AOA14_09425.
* Enzyme N6-(lipoyl)lysine + 2-Methyl-1-hydroxybutyl-ThPP => [Dihydrolipoyllysine-residue (2-methylpropanoyl)transferase] S-(2-methylbutanoyl)dihydrolipoyllysine + Thiamin diphosphate. 2-Methyl-1-hydroxybutyl-ThPP + Enzyme N6-(lipoyl)lysine <=> [Dihydrolipoyllysine-residue (2-methylpropanoyl)transferase] S-(2-methylbutanoyl)dihydrolipoyllysine + Thiamin diphosphate (R07604, EC 1.2.4.4). Catalysed by 2-oxoisovalerate dehydrogenase E1 component subunit alpha: AOA14_15140; 2-oxoisovalerate dehydrogenase E1 component subunit beta: AOA14_15145; 2-oxoisovalerate dehydrogenase E1 component: AOA14_09425.
* [Dihydrolipoyllysine-residue (2-methylpropanoyl)transferase] S-(2-methylbutanoyl)dihydrolipoyllysine => (S)-2-Methylbutanoyl-CoA + Enzyme N6-(dihydrolipoyl)lysine. (S)-2-Methylbutanoyl-CoA + Enzyme N6-(dihydrolipoyl)lysine <=> CoA + [Dihydrolipoyllysine-residue (2-methylpropanoyl)transferase] S-(2-methylbutanoyl)dihydrolipoyllysine (R03174, EC 2.3.1.168). Catalysed by 2-oxoisovalerate dehydrogenase E2 component (dihydrolipoyl transacylase): AOA14_15150.
* (S)-2-Methylbutanoyl-CoA => 2-Methylbut-2-enoyl-CoA. (S)-2-Methylbutanoyl-CoA + Acceptor <=> 2-Methylbut-2-enoyl-CoA + Reduced acceptor (R03172, EC 1.3.8.7). Catalysed by acyl-CoA dehydrogenase: AOA14_03615, AOA14_04375, AOA14_04975, AOA14_09030, AOA14_09855, AOA14_10625, AOA14_13670, AOA14_13680, AOA14_14450, AOA14_14830.
* 2-Methylbut-2-enoyl-CoA => (2S,3S)-3-Hydroxy-2-methylbutanoyl-CoA. (2S,3S)-3-Hydroxy-2-methylbutanoyl-CoA <=> 2-Methylbut-2-enoyl-CoA + H2O (R04204, EC 4.2.1.17). Catalysed by enoyl-CoA hydratase: AOA14_09810.
* 2-Methylacetoacetyl-CoA => Propanoyl-CoA + Acetyl-CoA. Propanoyl-CoA + Acetyl-CoA <=> CoA + 2-Methylacetoacetyl-CoA (R00927, EC 2.3.1.16). Catalysed by acetyl-CoA acyltransferase: AOA14_03410, AOA14_09035.
* Acetyl-CoA <=> Acetoacetyl-CoA. 2 Acetyl-CoA <=> CoA + Acetoacetyl-CoA (R00238, EC 2.3.1.16, 2.3.1.9). Catalysed by acetyl-CoA C-acetyltransferase: AOA14_03410, AOA14_09035, AOA14_01795, AOA14_01800, AOA14_11415, AOA14_14065, AOA14_14410, AOA14_14810.
* [Dihydrolipoyllysine-residue (2-methylpropanoyl)transferase] S-(2-methylpropanoyl)dihydrolipoyllysine => 2-Methylpropanoyl-CoA + Enzyme N6-(dihydrolipoyl)lysine. 2-Methylpropanoyl-CoA + Enzyme N6-(dihydrolipoyl)lysine <=> CoA + [Dihydrolipoyllysine-residue (2-methylpropanoyl)transferase] S-(2-methylpropanoyl)dihydrolipoyllysine (R02662, EC 2.3.1.168). Catalysed by 2-oxoisovalerate dehydrogenase E2 component (dihydrolipoyl transacylase): AOA14_15150.
* 2-Methylpropanoyl-CoA => 2-Methylprop-2-enoyl-CoA. 2-Methylpropanoyl-CoA + Acceptor <=> 2-Methylprop-2-enoyl-CoA + Reduced acceptor (R02661, EC 1.3.8.7). Catalysed by acyl-CoA dehydrogenase: AOA14_03615, AOA14_04375, AOA14_04975, AOA14_09030, AOA14_09855, AOA14_10625, AOA14_13670, AOA14_13680, AOA14_14450, AOA14_14830.
* 2-Methylprop-2-enoyl-CoA => (S)-3-Hydroxyisobutyryl-CoA. 2-Methylprop-2-enoyl-CoA + H2O <=> (S)-3-Hydroxyisobutyryl-CoA (R04224, EC 4.2.1.17). Catalysed by enoyl-CoA hydratase: AOA14_09810.
* (S)-3-Hydroxyisobutyrate <=> (S)-Methylmalonate semialdehyde. (S)-3-Hydroxyisobutyrate + NAD+ <=> (S)-Methylmalonate semialdehyde + NADH + H+ (R05066, EC 1.1.1.31). Catalysed by 3-hydroxyisobutyrate dehydrogenase: AOA14_09815.
* (S)-Methylmalonate semialdehyde => Methylmalonate. (S)-Methylmalonate semialdehyde + NAD+ + H2O <=> Methylmalonate + NADH + H+ (R03869, EC 1.2.1.3). Catalysed by aldehyde dehydrogenase (NAD+): AOA14_02625, AOA14_18355, AOA14_18660.
* 3-Methylcrotonyl-CoA <=> 3-Hydroxyisovaleryl-CoA. 3-Hydroxyisovaleryl-CoA <=> 3-Methylcrotonyl-CoA + H2O (R04137, EC 4.2.1.17). Catalysed by enoyl-CoA hydratase: AOA14_09810.
* Acetoacetate <=> Acetoacetyl-CoA. Succinyl-CoA + Acetoacetate <=> Succinate + Acetoacetyl-CoA (R00410, EC 2.8.3.5). Catalysed by 3-oxoacid CoA-transferase subunit A: AOA14_05250; 3-oxoacid CoA-transferase subunit B: AOA14_05260.
* Acetoacetate => Acetoacetyl-CoA. ATP + Acetoacetate + CoA <=> AMP + Diphosphate + Acetoacetyl-CoA (R01357, EC 6.2.1.16). Catalysed by acetoacetyl-CoA synthetase: AOA14_11810.
* L-Valine <=> 3-Methyl-2-oxobutanoic acid. L-Valine + 2-Oxoglutarate <=> 3-Methyl-2-oxobutanoic acid + L-Glutamate (R01214, EC 2.6.1.42). Catalysed by branched-chain amino acid aminotransferase: AOA14_04660, AOA14_14780.
* L-Valine <=> 3-Methyl-2-oxobutanoic acid. L-Valine + H2O + NAD+ <=> 3-Methyl-2-oxobutanoic acid + Ammonia + NADH + H+ (R01434, EC 1.4.1.9). Catalysed by leucine dehydrogenase: AOA14_17450, AOA14_17950.
* 2-Methyl-3-oxopropanoate => Propanoyl-CoA. 2-Methyl-3-oxopropanoate + CoA + NAD+ <=> Propanoyl-CoA + CO2 + NADH + H+ (R00922, EC 1.2.1.27). Catalysed by malonate-semialdehyde dehydrogenase (acetylating) / methylmalonate-semialdehyde dehydrogenase: AOA14_09780.
* L-Isoleucine <=> (S)-3-Methyl-2-oxopentanoic acid. L-Isoleucine + 2-Oxoglutarate <=> (S)-3-Methyl-2-oxopentanoic acid + L-Glutamate (R02199, EC 2.6.1.42). Catalysed by branched-chain amino acid aminotransferase: AOA14_04660, AOA14_14780.
* L-3-Aminoisobutanoate <=> (S)-Methylmalonate semialdehyde. L-Alanine + (S)-Methylmalonate semialdehyde <=> Pyruvate + L-3-Aminoisobutanoate (R04187, EC 2.6.1.18). Catalysed by beta-alanine--pyruvate transaminase: AOA14_13885.

This pathway is Valine, leucine and isoleucine degradation - Sphingopyxis terrae subsp. terrae.
KEGG pathway ster00280
Class: Metabolism > Amino acid metabolism

## Modules complete in this genome
* Propanoyl-CoA metabolism, propanoyl-CoA => succinyl-CoA (M00741)
